A KEGG organism pathway
Organism: Pseudocitrobacter corydidari (Prokaryotes > Bacteria > Enterobacteria > Pseudocitrobacter)
Genes are placed on KEGG's reference pathway by orthology. The organism may not use every step.

Reactions:
- di-trans,poly-cis-Undecaprenyl diphosphate => di-trans,poly-cis-Undecaprenyl phosphate. di-trans,poly-cis-Undecaprenyl diphosphate + H2O <=> di-trans,poly-cis-Undecaprenyl phosphate + Orthophosphate (R05627, EC 3.6.1.27). Catalysed by undecaprenyl-diphosphatase: uppP (G163CM_42510); undecaprenyl-diphosphatase: ybjG (G163CM_19550).
- UDP-N-acetyl-D-glucosamine + di-trans,poly-cis-Undecaprenyl phosphate => N-Acetyl-alpha-D-glucosaminyl-diphospho-ditrans,octacis-undecaprenol. UDP-N-acetyl-D-glucosamine + di-trans,poly-cis-Undecaprenyl phosphate <=> N-Acetyl-alpha-D-glucosaminyl-diphospho-ditrans,octacis-undecaprenol + UMP (R12859, EC 2.7.8.33). Catalysed by UDP-GlcNAc:undecaprenyl-phosphate/decaprenyl-phosphate GlcNAc-1-phosphate transferase: wecA (G163CM_34270).

This pathway is Teichoic acid biosynthesis - Pseudocitrobacter corydidari.
KEGG pathway psgc00552
Class: Metabolism > Glycan biosynthesis and metabolism

Teichoic acids (TAs) are a class of cell surface glycopolymers found in the cell wall of Gram-positive bacteria. They are anionic polymers consisting of glycerol phosphate (GroP) or ribitol phosphate (RboP) repeat units linked by phosphodiester bonds. There are two types of teichoic acids: wall teichoic acid (WTA), which is attached to peptidoglycan by a disaccharide linkage unit, and lipoteichoic acid (LTA), which is attached to the plasma membrane by the Glc-DAG anchor. The repat units of both WTA and LTA may further be modified by glycosyl residues and/or D-alanine esters, generating structural variations.
